IMP biosynthesis via de novo pathway in Clostridium putrefaciens

Class: Purine metabolism. Proteins placed by automatic annotation (unreviewed entries).

Sub-pathway: IMP from 5-formamido-1-(5-phospho-D-ribosyl)imidazole-4-carboxamide
Step 1 of 1: IMP cyclohydrolase (EC 3.5.4.10); phosphoribosylaminoimidazolecarboxamide formyltransferase (EC 2.1.2.3). Genes: purH (NCTC9836_01218, A0A381J717)
  IMP + H2O = 5-formamido-1-(5-phospho-D-ribosyl)imidazole-4-carboxamide [RHEA:18445]
  (6R)-10-formyltetrahydrofolate + 5-amino-1-(5-phospho-beta-D-ribosyl)imidazole-4-carboxamide = 5-formamido-1-(5-phospho-D-ribosyl)imidazole-4-carboxamide + (6S)-5,6,7,8-tetrahydrofolate [RHEA:22192]

Sub-pathway: N(1)-(5-phospho-D-ribosyl)glycinamide from 5-phospho-alpha-D-ribose 1-diphosphate
Step 1 of 2: amidophosphoribosyltransferase (EC 2.4.2.14). Genes: purF (NCTC9836_01215, A0A381J959)
  5-phospho-beta-D-ribosylamine + L-glutamate + diphosphate = 5-phospho-alpha-D-ribose 1-diphosphate + L-glutamine + H2O [RHEA:14905]
Step 2 of 2: phosphoribosylamine--glycine ligase (EC 6.3.4.13). Genes: purD (NCTC9836_01219, A0A381J8Z3)
  5-phospho-beta-D-ribosylamine + glycine + ATP = N(1)-(5-phospho-beta-D-ribosyl)glycinamide + ADP + phosphate + H(+) [RHEA:17453]

Sub-pathway: N(2)-formyl-N(1)-(5-phospho-D-ribosyl)glycinamide from N(1)-(5-phospho-D-ribosyl)glycinamide (10-formyl THF route)
Step 1 of 1: phosphoribosylglycinamide formyltransferase 1 (EC 2.1.2.2). Genes: purN (NCTC9836_01217, A0A381J6J1)
  N(1)-(5-phospho-beta-D-ribosyl)glycinamide + (6R)-10-formyltetrahydrofolate = N(2)-formyl-N(1)-(5-phospho-beta-D-ribosyl)glycinamide + (6S)-5,6,7,8-tetrahydrofolate + H(+) [RHEA:15053]

Sub-pathway: 5-amino-1-(5-phospho-D-ribosyl)imidazole from N(2)-formyl-N(1)-(5-phospho-D-ribosyl)glycinamide
Step 2 of 2: phosphoribosylformylglycinamidine cyclo-ligase (EC 6.3.3.1). Genes: purM (NCTC9836_01216, A0A381J7E6)
  2-formamido-N(1)-(5-O-phospho-beta-D-ribosyl)acetamidine + ATP = 5-amino-1-(5-phospho-beta-D-ribosyl)imidazole + ADP + phosphate + H(+) [RHEA:23032]

Sub-pathway: 5-amino-1-(5-phospho-D-ribosyl)imidazole-4-carboxylate from 5-amino-1-(5-phospho-D-ribosyl)imidazole (N5-CAIR route)
Step 2 of 2: 5-(carboxyamino)imidazole ribonucleotide mutase (EC 5.4.99.18). Genes: purE (NCTC9836_01213, A0A381J6Q6)
  5-carboxyamino-1-(5-phospho-D-ribosyl)imidazole + H(+) = 5-amino-1-(5-phospho-D-ribosyl)imidazole-4-carboxylate [RHEA:13193]

Sub-pathway: 5-amino-1-(5-phospho-D-ribosyl)imidazole-4-carboxamide from 5-amino-1-(5-phospho-D-ribosyl)imidazole-4-carboxylate
Step 1 of 2: phosphoribosylaminoimidazolesuccinocarboxamide synthase (EC 6.3.2.6). Genes: purC (NCTC9836_01214, A0A381J6P4)
  5-amino-1-(5-phospho-D-ribosyl)imidazole-4-carboxylate + L-aspartate + ATP = (2S)-2-[5-amino-1-(5-phospho-beta-D-ribosyl)imidazole-4-carboxamido]succinate + ADP + phosphate + 2 H(+) [RHEA:22628]
Step 2 of 2: adenylosuccinate lyase (EC 4.3.2.2). Genes: purB (NCTC9836_01350, A0A381J7D5)
  N(6)-(1,2-dicarboxyethyl)-AMP = fumarate + AMP [RHEA:16853]
  (2S)-2-[5-amino-1-(5-phospho-beta-D-ribosyl)imidazole-4-carboxamido]succinate = 5-amino-1-(5-phospho-beta-D-ribosyl)imidazole-4-carboxamide + fumarate [RHEA:23920]
